Organism: Chlamydomonas reinhardtii
Source: MapMan bin assignment (PLAZA 5.0)

Nucleobase cation transporter (1):
CHLRE_09g389356v5

MapMan bin: Solute transport > carrier-mediated transport > APC superfamily > NCS-1 family
Identifier: 24.2.3.2
Parent bin: Solute transport > carrier-mediated transport > APC superfamily
Child terms with annotated genes: Solute transport > carrier-mediated transport > APC superfamily > NCS-1 family > nucleobase cation transporter (PLUTO) (1)
